Glycolysis / Gluconeogenesis in Gallionella capsiferriformans ES 2
Subsystem of EMBL GEMs Gallionella capsiferriformans ES 2, a genome-scale metabolic model of Gallionella capsiferriformans ES 2. It holds 19 reactions and 26 genes.
The model file names no subsystems; reactions are grouped by the subsystem or pathway that their identifiers have in BiGG, VMH, KEGG or MetaCyc, so a group may be only a fragment of its pathway.

reaction | equation | compartment | EC | gene rule | PMID
ENO: Enolase | D-Glycerate 2-phosphate <-> H2O + Phosphoenolpyruvate | cytosol | 4.2.1.11 | WP_013294133.1 | -
PYK: Pyruvate kinase | ADP + H+ + Phosphoenolpyruvate -> ATP + Pyruvate | cytosol | 2.7.1.40 | WP_013292019.1 or WP_013292786.1 | -
PDH: Pyruvate dehydrogenase | CoA + NAD+ + Pyruvate -> Acetyl-CoA + CO2 + NADH | cytosol | 2.3.1.12 | WP_013292411.1 and WP_013294585.1 and WP_013294586.1 | -
PPS: Phosphoenolpyruvate synthase | ATP + H2O + Pyruvate -> AMP + 2 H+ + Phosphoenolpyruvate + Phosphate | cytosol | 2.7.9.2 | WP_013294482.1 | -
HEX1: Hexokinase (D-glucose:ATP) | ATP + D-Glucose -> ADP + D-Glucose 6-phosphate + H+ | cytosol | 2.7.1.2 | WP_013293848.1 | -
PGI: Glucose-6-phosphate isomerase | D-Glucose 6-phosphate <-> D-Fructose 6-phosphate | cytosol | 5.3.1.9 | WP_013293333.1 | -
PFK: Phosphofructokinase | ATP + D-Fructose 6-phosphate -> ADP + D-Fructose 1,6-bisphosphate + H+ | cytosol | 2.7.1.11 | WP_013293529.1 | -
FBA: Fructose-bisphosphate aldolase | D-Fructose 1,6-bisphosphate <-> Dihydroxyacetone phosphate + Glyceraldehyde 3-phosphate | cytosol | 4.1.2.13 | WP_013292020.1 or WP_013293659.1 | -
TPI: Triose-phosphate isomerase | Dihydroxyacetone phosphate <-> Glyceraldehyde 3-phosphate | cytosol | 5.3.1.1 | WP_013294082.1 | -
GAPD: Glyceraldehyde-3-phosphate dehydrogenase | Glyceraldehyde 3-phosphate + NAD+ + Phosphate <-> 3-Phospho-D-glyceroyl phosphate + H+ + NADH | cytosol | 1.2.1.59 | WP_013292017.1 | -
PGK: Phosphoglycerate kinase | 3-Phospho-D-glycerate + ATP <-> 3-Phospho-D-glyceroyl phosphate + ADP | cytosol | 2.7.2.3 | WP_013292018.1 | -
FBP: Fructose-bisphosphatase | D-Fructose 1,6-bisphosphate + H2O -> D-Fructose 6-phosphate + Phosphate | cytosol | 3.1.3.11 | WP_013292025.1 | -
PFK_ppi: Phosphofructokinase (ppi-dependent | D-Fructose 6-phosphate + Diphosphate -> D-Fructose 1,6-bisphosphate + H+ + Phosphate | cytosol | 2.7.1.90 | WP_013293205.1 | -
PGM: Phosphoglycerate mutase | D-Glycerate 2-phosphate <-> 3-Phospho-D-glycerate | cytosol | 5.4.2.12 | WP_013292021.1 or WP_013292200.1 | -
GLBRAN2: 1,4-alpha-glucan branching enzyme (glycogen -> bglycogen) | Glycogen -> Branching glycogen | cytosol | 2.4.1.18 | WP_013293332.1 | -
GLCP2: Glycogen phosphorylase | Branching glycogen + Phosphate -> D-Glucose 1-phosphate | cytosol | 2.4.1.1 | WP_041938040.1 | -
GLGC: Glucose-1-phosphate adenylyltransferase | ATP + D-Glucose 1-phosphate + H+ -> ADPglucose + Diphosphate | cytosol | 2.7.7.27 | WP_013293167.1 or WP_013293331.1 | -
GLCS1: Glycogen synthase (ADPGlc) | ADPglucose -> ADP + Glycogen + H+ | cytosol | 2.4.1.21 | WP_013293293.1 | -
GLCP: Glycogen phosphorylase | Glycogen + Phosphate -> D-Glucose 1-phosphate | cytosol | - | WP_013293292.1 or WP_013293332.1 or WP_013293851.1 or WP_041938040.1 | -